Organism: Vibrio gazogenes DSM 21264 = NBRC 103151. Proteins placed by automatic annotation (unreviewed entries).

Member: aconitate hydratase (EC 4.2.1.3); 2-methylisocitrate dehydratase (EC 4.2.1.99). Genes: SAMN02745781_02554 (A0A1M5CHP4), SAMN02745781_03963 (A0A1M5H1B5)
  citrate = D-threo-isocitrate [RHEA:10336]
  (2S,3R)-3-hydroxybutane-1,2,3-tricarboxylate = 2-methyl-cis-aconitate + H2O [RHEA:17941]
Member: methylisocitrate lyase (EC 4.1.3.30). Genes: prpB (SAMN02745781_01540, A0A1M4ZAJ7)
  (2S,3R)-3-hydroxybutane-1,2,3-tricarboxylate = pyruvate + succinate [RHEA:16809]
Member: 2-methylcitrate dehydratase (EC 4.2.1.79). Genes: SAMN02745781_01542 (A0A1M4ZAS7)
  (2S,3S)-2-methylcitrate = 2-methyl-cis-aconitate + H2O [RHEA:17725]

Pathway: propanoate degradation (organic acid metabolism) in Vibrio gazogenes DSM 21264 = NBRC 103151.
